Gorai.004G172700 targets (part 1 of 2)
Gossypium raimondii, PlantRegMap

Method: promoter scan with the factor's binding motif, no further support

Genes with the motif in their promoter (2527):
Gorai.012G149300, Gorai.004G243100, Gorai.003G077800, Gorai.009G118100, Gorai.004G203200, Gorai.008G203900, Gorai.005G031100, Gorai.013G145800, Gorai.003G054400, Gorai.006G039700, Gorai.007G302000, Gorai.005G194900, Gorai.002G093300, Gorai.002G097200, Gorai.011G126400, Gorai.005G007200, Gorai.003G041600, Gorai.011G026100, Gorai.008G158000, Gorai.004G007300, Gorai.005G230800, Gorai.001G087600, Gorai.013G100700, Gorai.005G198000, Gorai.009G316600,
Gorai.004G168200, Gorai.001G145400, Gorai.010G225600, Gorai.010G180400, Gorai.002G057200, Gorai.005G232500, Gorai.006G046500, Gorai.008G163600, Gorai.011G033700, Gorai.011G245900, Gorai.007G357200, Gorai.007G364600, Gorai.011G088000, Gorai.005G173700, Gorai.008G100400, Gorai.008G024500, Gorai.003G100600, Gorai.008G257000, Gorai.008G111700, Gorai.007G338200, Gorai.008G069100, Gorai.001G171400, Gorai.009G189500, Gorai.009G281800, Gorai.007G154600,
Gorai.012G008600, Gorai.004G037600, Gorai.004G266900, Gorai.008G107700, Gorai.013G137600, Gorai.002G255000, Gorai.001G015000, Gorai.008G202900, Gorai.001G250900, Gorai.010G179200, Gorai.001G241400, Gorai.012G056800, Gorai.007G007900, Gorai.006G173200, Gorai.011G060500, Gorai.004G053300, Gorai.011G220400, Gorai.001G037200, Gorai.007G300500, Gorai.013G121700, Gorai.006G167000, Gorai.007G091300, Gorai.004G095500, Gorai.013G080700, Gorai.013G095100,
Gorai.007G323400, Gorai.009G116200, Gorai.002G214200, Gorai.011G150000, Gorai.010G203200, Gorai.005G206900, Gorai.008G129400, Gorai.009G250300, Gorai.008G291600, Gorai.004G196500, Gorai.010G021500, Gorai.002G040800, Gorai.011G273000, Gorai.008G020700, Gorai.009G241000, Gorai.013G031800, Gorai.010G134500, Gorai.006G056400, Gorai.011G056300, Gorai.008G150200, Gorai.012G121700, Gorai.011G144400, Gorai.002G223700, Gorai.009G009900, Gorai.007G248100,
Gorai.004G244200, Gorai.013G000900, Gorai.004G266300, Gorai.010G222800, Gorai.008G268400, Gorai.003G058900, Gorai.004G048700, Gorai.012G089500, Gorai.009G102600, Gorai.009G141500, Gorai.007G097700, Gorai.004G066700, Gorai.011G013100, Gorai.012G155800, Gorai.004G252200, Gorai.012G040800, Gorai.003G052800, Gorai.001G225700, Gorai.013G077000, Gorai.N009200, Gorai.009G021100, Gorai.005G245500, Gorai.011G093100, Gorai.011G208100, Gorai.011G018300,
Gorai.009G097300, Gorai.009G110300, Gorai.007G098300, Gorai.009G345000, Gorai.002G089900, Gorai.011G246700, Gorai.001G180600, Gorai.N001400, Gorai.004G074500, Gorai.007G214100, Gorai.012G176900, Gorai.009G338800, Gorai.007G141700, Gorai.009G358900, Gorai.001G129100, Gorai.008G092400, Gorai.009G142300, Gorai.012G129200, Gorai.012G145400, Gorai.010G035600, Gorai.008G183400, Gorai.009G245100, Gorai.001G198600, Gorai.007G306900, Gorai.010G103700,
Gorai.003G023500, Gorai.005G118500, Gorai.006G152500, Gorai.005G121600, Gorai.007G029200, Gorai.011G281400, Gorai.012G023200, Gorai.007G361600, Gorai.009G204900, Gorai.009G082800, Gorai.004G198800, Gorai.001G068100, Gorai.012G074700, Gorai.008G085100, Gorai.013G074500, Gorai.013G059600, Gorai.009G310000, Gorai.006G148500, Gorai.009G132900, Gorai.009G218900, Gorai.011G032500, Gorai.006G230800, Gorai.007G324800, Gorai.005G019100, Gorai.011G011600,
Gorai.011G240200, Gorai.008G113500, Gorai.007G147900, Gorai.001G036100, Gorai.004G123600, Gorai.010G166500, Gorai.002G255600, Gorai.002G261400, Gorai.012G091400, Gorai.012G082400, Gorai.007G090600, Gorai.009G036100, Gorai.007G220800, Gorai.003G092000, Gorai.012G064900, Gorai.012G105500, Gorai.006G169900, Gorai.N002700, Gorai.012G023800, Gorai.007G289000, Gorai.007G175200, Gorai.001G106100, Gorai.004G218800, Gorai.011G064300, Gorai.009G205100,
Gorai.003G153700, Gorai.009G075200, Gorai.002G070100, Gorai.003G021600, Gorai.001G143300, Gorai.005G145700, Gorai.008G026200, Gorai.009G285100, Gorai.005G162000, Gorai.013G135800, Gorai.004G239000, Gorai.009G024600, Gorai.008G025000, Gorai.001G119300, Gorai.012G027200, Gorai.009G246900, Gorai.006G224600, Gorai.005G044700, Gorai.007G312400, Gorai.002G060200, Gorai.009G038800, Gorai.011G042500, Gorai.001G091400, Gorai.008G048000, Gorai.007G110100,
Gorai.011G068700, Gorai.003G152700, Gorai.011G226600, Gorai.011G053700, Gorai.008G162000, Gorai.007G112300, Gorai.013G194500, Gorai.004G153300, Gorai.009G353500, Gorai.007G105100, Gorai.001G048700, Gorai.013G196100, Gorai.010G202400, Gorai.009G261100, Gorai.005G189600, Gorai.008G055800, Gorai.011G209700, Gorai.003G038500, Gorai.009G141900, Gorai.008G111600, Gorai.004G236100, Gorai.007G207300, Gorai.006G223800, Gorai.008G052000, Gorai.003G083200,
Gorai.007G005000, Gorai.009G275900, Gorai.003G028600, Gorai.004G072100, Gorai.004G232200, Gorai.005G022500, Gorai.008G142200, Gorai.008G214100, Gorai.012G169600, Gorai.009G231800, Gorai.005G175700, Gorai.013G037000, Gorai.008G153400, Gorai.002G136800, Gorai.012G063600, Gorai.011G201200, Gorai.006G272000, Gorai.013G135300, Gorai.001G126800, Gorai.009G451100, Gorai.008G025200, Gorai.013G136100, Gorai.003G182500, Gorai.010G017600, Gorai.006G129100,
Gorai.005G007300, Gorai.002G083200, Gorai.011G214400, Gorai.003G037500, Gorai.007G048700, Gorai.007G366100, Gorai.009G276500, Gorai.013G090000, Gorai.009G400900, Gorai.013G186500, Gorai.003G041700, Gorai.008G169400, Gorai.003G131500, Gorai.013G110500, Gorai.012G007200, Gorai.004G049200, Gorai.005G039600, Gorai.012G149800, Gorai.011G287800, Gorai.005G151000, Gorai.008G012600, Gorai.009G259800, Gorai.006G147500, Gorai.013G135900, Gorai.010G057500,
Gorai.004G135300, Gorai.013G166600, Gorai.007G103700, Gorai.010G189500, Gorai.004G191200, Gorai.004G223000, Gorai.007G026200, Gorai.001G030500, Gorai.012G124700, Gorai.009G148100, Gorai.013G100500, Gorai.002G220800, Gorai.009G265200, Gorai.004G160400, Gorai.009G122300, Gorai.005G148900, Gorai.002G166700, Gorai.007G241700, Gorai.013G173900, Gorai.001G083800, Gorai.013G256100, Gorai.002G208400, Gorai.002G248000, Gorai.003G019100, Gorai.013G251100,
Gorai.009G103500, Gorai.005G179300, Gorai.009G319800, Gorai.011G192100, Gorai.013G160400, Gorai.008G106800, Gorai.006G120400, Gorai.001G041300, Gorai.010G069800, Gorai.011G075200, Gorai.004G005800, Gorai.010G194200, Gorai.010G064900, Gorai.012G025800, Gorai.005G097600, Gorai.010G111200, Gorai.007G143700, Gorai.005G233900, Gorai.008G102600, Gorai.004G011500, Gorai.013G216200, Gorai.011G139400, Gorai.010G242900, Gorai.004G194000, Gorai.008G029400,
Gorai.011G136400, Gorai.010G010500, Gorai.008G230500, Gorai.008G094900, Gorai.010G016000, Gorai.009G260400, Gorai.012G029200, Gorai.012G011700, Gorai.007G367300, Gorai.007G169500, Gorai.004G167100, Gorai.013G161500, Gorai.006G138800, Gorai.001G229400, Gorai.010G081400, Gorai.009G160500, Gorai.006G242600, Gorai.003G077300, Gorai.013G256600, Gorai.008G007600, Gorai.008G282700, Gorai.007G004500, Gorai.002G102600, Gorai.009G438100, Gorai.002G172900,
Gorai.013G026300, Gorai.010G004500, Gorai.003G117900, Gorai.008G063300, Gorai.005G186500, Gorai.009G339300, Gorai.013G007000, Gorai.003G093900, Gorai.006G181500, Gorai.012G140200, Gorai.012G047800, Gorai.009G050700, Gorai.007G040500, Gorai.011G151600, Gorai.013G075700, Gorai.002G062500, Gorai.003G080900, Gorai.002G227300, Gorai.002G068200, Gorai.008G194300, Gorai.006G068000, Gorai.002G131700, Gorai.012G018700, Gorai.008G193000, Gorai.010G142200,
Gorai.002G234900, Gorai.011G069700, Gorai.010G171700, Gorai.005G138400, Gorai.007G110800, Gorai.004G146400, Gorai.007G235900, Gorai.005G267200, Gorai.004G033700, Gorai.004G120400, Gorai.005G124400, Gorai.007G173300, Gorai.007G229100, Gorai.011G061400, Gorai.001G079200, Gorai.001G173700, Gorai.007G366800, Gorai.003G131200, Gorai.010G205900, Gorai.007G244500, Gorai.013G158800, Gorai.002G126300, Gorai.009G220500, Gorai.008G180700, Gorai.009G255100,
Gorai.001G023600, Gorai.009G361500, Gorai.002G055500, Gorai.011G060200, Gorai.013G094700, Gorai.002G130800, Gorai.004G161400, Gorai.008G052600, Gorai.009G372400, Gorai.013G131800, Gorai.009G413800, Gorai.004G253000, Gorai.011G129100, Gorai.007G344600, Gorai.012G073200, Gorai.004G222300, Gorai.003G048400, Gorai.010G101900, Gorai.009G418300, Gorai.004G210400, Gorai.004G091900, Gorai.006G089000, Gorai.012G038100, Gorai.004G199600, Gorai.009G158200,
Gorai.013G157600, Gorai.008G295800, Gorai.004G286000, Gorai.010G062400, Gorai.001G172900, Gorai.010G040000, Gorai.007G365500, Gorai.012G009000, Gorai.004G069200, Gorai.005G225000, Gorai.005G073700, Gorai.010G080200, Gorai.002G024700, Gorai.011G270500, Gorai.009G292900, Gorai.004G287600, Gorai.007G048200, Gorai.011G249600, Gorai.007G109200, Gorai.010G010000, Gorai.001G170400, Gorai.011G101800, Gorai.005G187700, Gorai.001G258800, Gorai.013G163400,
Gorai.010G024200, Gorai.002G113000, Gorai.011G247700, Gorai.013G151700, Gorai.011G064900, Gorai.010G118400, Gorai.006G144700, Gorai.009G107100, Gorai.005G097200, Gorai.005G008400, Gorai.008G236400, Gorai.012G119300, Gorai.009G222000, Gorai.003G129500, Gorai.008G136700, Gorai.011G184900, Gorai.009G196100, Gorai.013G271700, Gorai.011G265300, Gorai.007G198300, Gorai.007G058500, Gorai.009G168700, Gorai.011G210000, Gorai.008G233100, Gorai.008G144500,
Gorai.006G167400, Gorai.009G277300, Gorai.012G076800, Gorai.002G086700, Gorai.003G013500, Gorai.009G157700, Gorai.001G209700, Gorai.013G057600, Gorai.006G181300, Gorai.008G032900, Gorai.005G061300, Gorai.002G263200, Gorai.009G036800, Gorai.009G448900, Gorai.007G133100, Gorai.002G214400, Gorai.013G189000, Gorai.002G215000, Gorai.003G082900, Gorai.008G218400, Gorai.004G147100, Gorai.011G134300, Gorai.008G237700, Gorai.004G059200, Gorai.002G267600,
Gorai.001G049100, Gorai.008G025700, Gorai.009G393300, Gorai.005G062600, Gorai.002G043300, Gorai.007G295900, Gorai.001G139500, Gorai.013G208900, Gorai.001G239400, Gorai.008G168400, Gorai.013G235800, Gorai.005G076000, Gorai.002G231000, Gorai.001G123900, Gorai.004G283700, Gorai.012G018400, Gorai.001G269400, Gorai.008G014700, Gorai.001G262800, Gorai.001G107900, Gorai.011G282400, Gorai.013G103100, Gorai.011G131400, Gorai.011G234400, Gorai.009G230000,
Gorai.009G093700, Gorai.013G247400, Gorai.004G122000, Gorai.013G032900, Gorai.004G008200, Gorai.009G015900, Gorai.003G102400, Gorai.008G199500, Gorai.002G020700, Gorai.013G232700, Gorai.002G184900, Gorai.006G073500, Gorai.005G017100, Gorai.007G154500, Gorai.004G204100, Gorai.003G104200, Gorai.010G184400, Gorai.009G306300, Gorai.002G037500, Gorai.010G045500, Gorai.008G166800, Gorai.004G082800, Gorai.006G120300, Gorai.008G007500, Gorai.010G089100,
Gorai.010G117200, Gorai.005G099000, Gorai.009G013200, Gorai.012G001600, Gorai.004G261100, Gorai.010G235300, Gorai.009G246000, Gorai.004G062700, Gorai.007G173600, Gorai.004G233500, Gorai.011G122300, Gorai.002G043600, Gorai.006G166100, Gorai.007G095200, Gorai.006G157100, Gorai.002G054300, Gorai.002G097400, Gorai.004G027600, Gorai.008G280800, Gorai.013G187300, Gorai.011G072800, Gorai.009G112100, Gorai.006G059900, Gorai.005G031600, Gorai.006G107800,
Gorai.004G123300, Gorai.004G049400, Gorai.007G027000, Gorai.008G173000, Gorai.003G119100, Gorai.013G081400, Gorai.004G241100, Gorai.003G018900, Gorai.009G300600, Gorai.013G152500, Gorai.007G295800, Gorai.006G228100, Gorai.009G021400, Gorai.005G100200, Gorai.007G231600, Gorai.004G084700, Gorai.009G392600, Gorai.006G193400, Gorai.010G022100, Gorai.006G040400, Gorai.006G044000, Gorai.002G025900, Gorai.003G169000, Gorai.003G181500, Gorai.012G060900,
Gorai.004G014600, Gorai.007G148500, Gorai.007G164400, Gorai.002G007700, Gorai.001G163000, Gorai.005G018300, Gorai.011G224500, Gorai.012G059300, Gorai.005G206200, Gorai.013G122300, Gorai.004G009100, Gorai.007G027400, Gorai.006G062200, Gorai.005G054300, Gorai.007G043400, Gorai.009G099900, Gorai.003G098700, Gorai.009G258900, Gorai.013G153300, Gorai.008G048100, Gorai.011G153500, Gorai.006G220700, Gorai.007G355000, Gorai.009G055500, Gorai.010G007500,
Gorai.010G051200, Gorai.012G080200, Gorai.002G163200, Gorai.008G224200, Gorai.006G006100, Gorai.011G224600, Gorai.005G246100, Gorai.003G038300, Gorai.003G177200, Gorai.006G271900, Gorai.006G121300, Gorai.001G087900, Gorai.004G229800, Gorai.001G219200, Gorai.007G027200, Gorai.002G082500, Gorai.007G121800, Gorai.N001200, Gorai.003G074200, Gorai.003G152300, Gorai.007G223700, Gorai.007G326500, Gorai.003G113200, Gorai.006G069500, Gorai.002G104900,
Gorai.009G424700, Gorai.011G001200, Gorai.009G387900, Gorai.009G154400, Gorai.011G032000, Gorai.011G218400, Gorai.010G190000, Gorai.007G357700, Gorai.007G324900, Gorai.003G144700, Gorai.010G038800, Gorai.005G195600, Gorai.007G279200, Gorai.003G031200, Gorai.012G048400, Gorai.004G243700, Gorai.008G163400, Gorai.005G073500, Gorai.008G292000, Gorai.002G178100, Gorai.004G254700, Gorai.012G127600, Gorai.001G218000, Gorai.002G063600, Gorai.002G098200,
Gorai.010G115400, Gorai.009G059200, Gorai.013G135400, Gorai.013G198000, Gorai.007G239700, Gorai.010G181500, Gorai.004G145700, Gorai.003G046000, Gorai.009G008500, Gorai.003G038400, Gorai.001G247200, Gorai.003G120300, Gorai.007G297100, Gorai.007G304600, Gorai.012G081700, Gorai.003G123100, Gorai.006G108300, Gorai.012G176700, Gorai.009G183500, Gorai.011G046900, Gorai.009G077900, Gorai.009G137300, Gorai.001G136800, Gorai.008G287700, Gorai.009G120700,
Gorai.006G163900, Gorai.001G272400, Gorai.002G018300, Gorai.001G204100, Gorai.001G067500, Gorai.010G077700, Gorai.006G240700, Gorai.011G038000, Gorai.007G054800, Gorai.001G146800, Gorai.011G058200, Gorai.007G353000, Gorai.008G022700, Gorai.002G023200, Gorai.001G072700, Gorai.005G074900, Gorai.008G174200, Gorai.004G010900, Gorai.006G010300, Gorai.007G346100, Gorai.001G053700, Gorai.001G109000, Gorai.007G136100, Gorai.007G253800, Gorai.004G049100,
Gorai.003G119000, Gorai.007G250100, Gorai.006G084000, Gorai.006G022200, Gorai.007G222500, Gorai.012G104300, Gorai.003G113900, Gorai.009G452500, Gorai.011G037900, Gorai.012G050500, Gorai.001G217700, Gorai.005G096700, Gorai.006G265600, Gorai.010G045700, Gorai.007G190300, Gorai.010G244800, Gorai.008G156100, Gorai.002G114400, Gorai.013G196200, Gorai.007G266700, Gorai.002G163700, Gorai.013G074100, Gorai.002G129200, Gorai.005G097300, Gorai.006G043500,
Gorai.007G299500, Gorai.004G101600, Gorai.002G129700, Gorai.001G015700, Gorai.007G211700, Gorai.010G032400, Gorai.006G257300, Gorai.013G108800, Gorai.004G261400, Gorai.013G026800, Gorai.011G093300, Gorai.002G043400, Gorai.011G071400, Gorai.008G057400, Gorai.011G049500, Gorai.002G090300, Gorai.008G050300, Gorai.005G257800, Gorai.002G182600, Gorai.007G035800, Gorai.006G085700, Gorai.007G302100, Gorai.006G164500, Gorai.007G357500, Gorai.009G062800,
Gorai.005G099700, Gorai.013G149800, Gorai.007G025800, Gorai.009G338400, Gorai.008G049200, Gorai.004G154000, Gorai.008G197400, Gorai.007G278600, Gorai.009G134800, Gorai.004G238700, Gorai.006G038900, Gorai.003G067900, Gorai.006G060000, Gorai.006G148900, Gorai.012G143300, Gorai.013G014100, Gorai.013G127400, Gorai.009G180000, Gorai.008G178900, Gorai.009G172000, Gorai.012G025900, Gorai.007G305600, Gorai.001G063700, Gorai.007G377600, Gorai.004G154900,
Gorai.003G011000, Gorai.013G012400, Gorai.004G186500, Gorai.001G121000, Gorai.005G031700, Gorai.005G042500, Gorai.013G264700, Gorai.002G186800, Gorai.004G106500, Gorai.003G027900, Gorai.011G026400, Gorai.004G087100, Gorai.009G201600, Gorai.005G022800, Gorai.001G010900, Gorai.006G021000, Gorai.007G217000, Gorai.001G104600, Gorai.013G159000, Gorai.010G013400, Gorai.004G265300, Gorai.009G327300, Gorai.001G258200, Gorai.008G002300, Gorai.007G355200,
Gorai.013G036400, Gorai.008G248100, Gorai.005G139600, Gorai.005G153800, Gorai.006G112300, Gorai.009G198300, Gorai.010G226600, Gorai.011G023800, Gorai.011G053900, Gorai.002G154100, Gorai.007G237600, Gorai.001G067000, Gorai.007G368600, Gorai.007G100100, Gorai.007G220500, Gorai.010G176100, Gorai.011G000800, Gorai.002G020000, Gorai.007G163400, Gorai.010G112200, Gorai.003G186600, Gorai.008G049400, Gorai.006G160400, Gorai.007G293100, Gorai.006G238700,
Gorai.001G234300, Gorai.012G145200, Gorai.008G228100, Gorai.008G298200, Gorai.013G140700, Gorai.007G248900, Gorai.010G202000, Gorai.007G336300, Gorai.002G263500, Gorai.011G043900, Gorai.008G133000, Gorai.009G433500, Gorai.006G148700, Gorai.005G013400, Gorai.001G101400, Gorai.001G148100, Gorai.006G209200, Gorai.013G208000, Gorai.012G015700, Gorai.011G264600, Gorai.006G184100, Gorai.009G083100, Gorai.010G218600, Gorai.008G218100, Gorai.001G181000,
Gorai.001G219800, Gorai.005G261700, Gorai.001G254500, Gorai.003G036800, Gorai.004G148100, Gorai.013G170100, Gorai.008G047000, Gorai.006G075100, Gorai.009G447800, Gorai.008G150400, Gorai.008G010600, Gorai.013G022700, Gorai.003G033500, Gorai.010G137200, Gorai.007G222900, Gorai.009G090200, Gorai.011G072400, Gorai.009G251600, Gorai.009G205000, Gorai.002G113100, Gorai.012G030500, Gorai.005G268700, Gorai.001G230500, Gorai.012G129900, Gorai.008G168100,
Gorai.013G119700, Gorai.013G264200, Gorai.008G177800, Gorai.007G355900, Gorai.005G207400, Gorai.002G026300, Gorai.013G248100, Gorai.002G050400, Gorai.001G044200, Gorai.007G149100, Gorai.006G240600, Gorai.005G259100, Gorai.011G088900, Gorai.001G265500, Gorai.009G436800, Gorai.013G061000, Gorai.009G282100, Gorai.012G118100, Gorai.011G013300, Gorai.009G397000, Gorai.002G267300, Gorai.008G273300, Gorai.009G417900, Gorai.012G140500, Gorai.007G295700,
Gorai.009G148500, Gorai.001G181500, Gorai.012G028600, Gorai.006G127000, Gorai.006G147700, Gorai.002G253100, Gorai.001G213300, Gorai.008G298700, Gorai.007G128100, Gorai.008G226900, Gorai.006G020300, Gorai.005G263800, Gorai.002G068300, Gorai.011G031300, Gorai.007G148100, Gorai.013G067200, Gorai.011G247300, Gorai.007G090500, Gorai.011G166100, Gorai.002G214100, Gorai.004G256300, Gorai.003G009100, Gorai.004G214700, Gorai.007G353300, Gorai.009G128500,
Gorai.013G172200, Gorai.008G079100, Gorai.006G274000, Gorai.010G108400, Gorai.010G104800, Gorai.001G111800, Gorai.008G057800, Gorai.002G151100, Gorai.013G094500, Gorai.005G084400, Gorai.007G143200, Gorai.007G096400, Gorai.006G035000, Gorai.012G032600, Gorai.007G361400, Gorai.003G110500, Gorai.010G162400, Gorai.012G033200, Gorai.009G001100, Gorai.011G123700, Gorai.009G326200, Gorai.002G230900, Gorai.001G135600, Gorai.002G101000, Gorai.013G170700,
Gorai.002G129600, Gorai.012G046800, Gorai.003G068900, Gorai.009G116700, Gorai.008G223900, Gorai.013G058900, Gorai.009G321200, Gorai.011G107400, Gorai.005G269500, Gorai.007G178700, Gorai.004G014300, Gorai.009G040800, Gorai.006G010200, Gorai.007G251700, Gorai.013G097800, Gorai.007G242300, Gorai.012G143400, Gorai.005G189300, Gorai.007G332500, Gorai.013G022600, Gorai.005G221900, Gorai.001G150600, Gorai.003G110100, Gorai.008G243900, Gorai.007G003200,
Gorai.005G143600, Gorai.009G424200, Gorai.001G202600, Gorai.008G217000, Gorai.012G111300, Gorai.003G136800, Gorai.010G025100, Gorai.006G029300, Gorai.008G164000, Gorai.009G416600, Gorai.007G013300, Gorai.004G136900, Gorai.013G157500, Gorai.004G125600, Gorai.011G274500, Gorai.010G003100, Gorai.005G246500, Gorai.002G247500, Gorai.008G079500, Gorai.010G205000, Gorai.011G095000, Gorai.009G243000, Gorai.009G097500, Gorai.002G208600, Gorai.009G104500,
Gorai.002G114500, Gorai.005G130100, Gorai.003G060100, Gorai.001G140000, Gorai.005G264800, Gorai.002G258000, Gorai.001G046000, Gorai.007G085700, Gorai.N015700, Gorai.011G293900, Gorai.003G124200, Gorai.010G232000, Gorai.005G077700, Gorai.001G271100, Gorai.003G185600, Gorai.007G310100, Gorai.010G083300, Gorai.008G119700, Gorai.002G047800, Gorai.007G361000, Gorai.004G197300, Gorai.008G086600, Gorai.008G237500, Gorai.004G023400, Gorai.009G147300,
Gorai.012G112800, Gorai.013G097500, Gorai.011G030600, Gorai.012G186100, Gorai.012G139900, Gorai.013G121600, Gorai.005G079600, Gorai.003G143600, Gorai.013G195100, Gorai.005G179600, Gorai.002G106800, Gorai.006G084600, Gorai.004G061700, Gorai.005G089400, Gorai.008G295900, Gorai.013G082100, Gorai.005G204200, Gorai.009G134000, Gorai.001G005500, Gorai.002G181100, Gorai.007G312700, Gorai.012G008500, Gorai.010G066600, Gorai.002G095300, Gorai.012G087900,
Gorai.005G052600, Gorai.002G066600, Gorai.012G041400, Gorai.009G129700, Gorai.009G052900, Gorai.011G183100, Gorai.009G360600, Gorai.004G120200, Gorai.006G236900, Gorai.006G240400, Gorai.001G057600, Gorai.007G326700, Gorai.013G262800, Gorai.004G149200, Gorai.007G124000, Gorai.005G200900, Gorai.001G267400, Gorai.008G157400, Gorai.002G202300, Gorai.006G061200, Gorai.007G041200, Gorai.013G045300, Gorai.002G029100, Gorai.001G255100, Gorai.007G220400,
Gorai.004G067200, Gorai.001G002200, Gorai.009G016700, Gorai.009G189000, Gorai.013G175700, Gorai.011G257400, Gorai.013G006000, Gorai.003G056500, Gorai.008G163900, Gorai.010G050800, Gorai.004G231200, Gorai.006G261700, Gorai.009G251100, Gorai.009G269300, Gorai.007G067700, Gorai.009G093500, Gorai.012G055300, Gorai.006G188600, Gorai.009G116900, Gorai.004G161600, Gorai.013G109200, Gorai.003G067100, Gorai.001G056700, Gorai.002G144300, Gorai.007G208600,
Gorai.004G060400, Gorai.005G178100, Gorai.004G249500, Gorai.008G125300, Gorai.009G282800, Gorai.011G206200, Gorai.005G253300, Gorai.006G229700, Gorai.008G017500, Gorai.003G076000, Gorai.009G162600, Gorai.013G081500, Gorai.004G154400, Gorai.007G096900, Gorai.009G262000, Gorai.001G061600, Gorai.013G190800, Gorai.008G161900, Gorai.003G109100, Gorai.007G120400, Gorai.007G340800, Gorai.008G078300, Gorai.007G124700, Gorai.005G047600, Gorai.009G078000,
Gorai.013G196500, Gorai.005G178600, Gorai.006G022400, Gorai.001G216100, Gorai.N004900, Gorai.003G067000, Gorai.013G121500, Gorai.010G031700, Gorai.009G364600, Gorai.009G366900, Gorai.010G128800, Gorai.006G148800, Gorai.001G032100, Gorai.001G085000, Gorai.011G072900, Gorai.008G092100, Gorai.003G082600, Gorai.007G363400, Gorai.011G091000, Gorai.003G131400, Gorai.005G069900, Gorai.005G185300, Gorai.013G226000, Gorai.005G225200, Gorai.004G116400,
Gorai.009G252800, Gorai.011G177200, Gorai.004G097300, Gorai.008G058300, Gorai.008G035000, Gorai.008G147100, Gorai.008G263100, Gorai.006G233900, Gorai.006G267400, Gorai.002G210600, Gorai.004G167600, Gorai.008G014400, Gorai.011G031400, Gorai.010G134000, Gorai.008G113600, Gorai.003G116000, Gorai.009G207900, Gorai.003G030900, Gorai.007G280300, Gorai.006G274400, Gorai.009G177700, Gorai.009G207800, Gorai.008G269200, Gorai.002G136100, Gorai.004G181300,
Gorai.009G374800, Gorai.001G210400, Gorai.007G265900, Gorai.007G204500, Gorai.011G179500, Gorai.006G091200, Gorai.010G215700, Gorai.005G055200, Gorai.001G110600, Gorai.001G183800, Gorai.006G052800, Gorai.002G181200, Gorai.006G213200, Gorai.011G125700, Gorai.011G037300, Gorai.002G255100, Gorai.001G048200, Gorai.005G228800, Gorai.003G096100, Gorai.N024800, Gorai.008G189900, Gorai.002G166400, Gorai.013G129500, Gorai.013G094100, Gorai.004G087900,
Gorai.003G052400, Gorai.006G216500, Gorai.008G279400, Gorai.011G249800, Gorai.011G124400, Gorai.003G181900, Gorai.011G127000, Gorai.007G299400, Gorai.011G174900, Gorai.009G332300, Gorai.007G099500, Gorai.007G112400, Gorai.011G254200, Gorai.004G203300, Gorai.004G259300, Gorai.006G233600, Gorai.010G213500, Gorai.N017500, Gorai.012G012100, Gorai.002G143700, Gorai.004G124500, Gorai.009G354600, Gorai.001G185100, Gorai.006G240500, Gorai.005G116000
